Organism: Spirodela polyrhiza
Source: MapMan bin assignment (MapMan store resource 545)

Genes assigned to this bin (4):
spipo31g0004800 spipo6g0009500 spipo6g0036500 spipo9g0025300

MapMan bin: RNA biosynthesis > transcriptional regulation > transcription factor (BSD)
Identifier: 15.5.33
Parent bin: RNA biosynthesis > transcriptional regulation
